EMBL GEMs Acinetobacter parvus DSM 16617 CIP 108168, a genome-scale metabolic model of Acinetobacter parvus DSM 16617 CIP 108168: subsystems with one or two reactions
The model file names no subsystems; reactions are grouped by the subsystem or pathway that their identifiers have in BiGG, VMH, KEGG or MetaCyc, so a group may be only a fragment of its pathway.

Urea cycle and metabolism of amino groups
- 4-Aminobutanal + H2O + NADP+ => 4-Aminobutanoate + 2 H+ + NADPH in the cytosol. 4-Aminobutyraldehyde:NAD+ oxidoreductase (EC 1.2.1.3), encoded by exaC [WP_004680687_1].

Tyrosine metabolism
- 5-Carboxymethyl-2-hydroxymuconate => 5-Carboxy-2-oxohept-3-enedioate in the cytosol. 5 carboxymethyl 2 hydroxymuconate delta isomerase (EC 5.3.3.10), no gene assigned.
- 2-Hydroxyhepta-2-4-dienedioate <=> 2-Oxohept-3-ene-1,7-dioate in the cytosol. 2-hydroxyhepta-2,4-diene-1,7-dioate isomerase, encoded by ACFPRF_RS05080 [WP_004678545_1].

Aminosugars metabolism
- N-Acetyl-D-glucosamine 6-phosphate <=> N-Acetyl-D-glucosamine 1-phosphate in the cytosol. Phosphoacetylglucosamine mutase (EC 5.4.2.3), no gene assigned.

Nucleotides and nucleic acids
- ATP + Deoxycytidine => ADP + DCMP + H+ in the cytosol. Deoxycytidine kinase (EC 2.7.1.145, 2.7.1.213, 2.7.1.74), no gene assigned.
- ATP + Deoxyinosine => ADP + DIMP in the cytosol. Deoxyinosine kinase, no gene assigned.

IMP Biosynthesis
- 5-amino-1-(5-phospho-D-ribosyl)imidazole + CO2 <=> 5-amino-1-(5-phospho-D-ribosyl)imidazole-4-carboxylate + H+ in the cytosol. Phosphoribosylaminoimidazole carboxylase (EC 4.1.1.21), encoded by purE [WP_004675406_1] and ACFPRF_RS07035 [WP_004683865_1].

TCA cycle
- NAD+ + Dihydrolipoamide => H+ + NADH + Lipoamide in the cytosol. Pyruvate dehydrogenase (dihydrolipoamide dehydrogenase) reversible (EC 1.8.1.4), encoded by lpdA [WP_004681502_1].
- 2-Oxoglutarate + H+ + Lipoamide <=> CO2 + S Succinyldihydrolipoamide in the cytosol. Oxoglutarate dehydrogenase (lipoamide) (EC 1.2.4.2), encoded by ACFPRF_RS10720 [WP_004681504_1].

Redox Metabolism
- Formaldehyde + H2O + NAD+ => Formate + 2 H+ + NADH in the cytosol. Aldehyde dehydrogenase  formaldehyde  NAD (EC 1.2.1.46), encoded by ahr [WP_004683665_1].

Alternate Carbon and Nitrogen source, Amines and Polyamines Metabolism
- Betaine aldehyde + H2O + NADP+ => Glycine betaine + 2 H+ + NADPH in the cytosol. Betaine-aldehyde dehydrogenase (EC 1.2.1.8), no gene assigned.
- H2O + Choline sulfate => Choline + H+ + Sulfate in the cytosol. CHOLINE-SULFATASE-RXN (EC 3.1.6.6), no gene assigned.

Aromatic Compound degradation
- CoA + 4 H+ + O-Succinylbenzoyl-CoA <=> Succinyl-CoA + Benzoyl-CoA in the cytosol. Benzoylsuccinyl-CoA thiolase, no gene assigned.
- 4 H+ + Succinyl-CoA + Benzoate <=> Succinate + Benzoyl-CoA in the cytosol. Succinyl:benzoate CoA transferase, no gene assigned.

Other Amino Acid Metabolism
- Choline + NAD+ => Betaine aldehyde + H+ + NADH in the cytosol. Choline dehydrogenase (EC 1.1.1.1), encoded by ACFPRF_RS10635 [WP_004681523_1].
- D-Alanine + H2O + O2 => Hydrogen peroxide + Ammonium + Pyruvate in the cytosol. D amino acid oxidase (EC 1.4.3.3), encoded by thiO [WP_004682771_1].

Transport, ABC system
- ATP [cytosol] + H2O [cytosol] + Choline sulfate [periplasm] => ADP [cytosol] + H+ [cytosol] + Phosphate [cytosol] + Choline sulfate [cytosol]. Choline sulfate ABC transporter, no gene assigned.
- ATP [cytosol] + H2O [cytosol] + Urea [periplasm] => ADP [cytosol] + H+ [cytosol] + Phosphate [cytosol] + Urea [cytosol]. Urea transport via ABC system (periplasm), encoded by urtD [WP_004679069_1] and urtE [WP_004683575_1] and urtC [WP_004683577_1] and urtB [WP_004683579_1] and urtA [WP_004683581_1].

Purine metabolism
- ATP + Deoxyadenosine => ADP + DAMP + H+ in the cytosol. Deoxyadenosine kinase (EC 2.7.1.76), no gene assigned.
- ATP + Deoxyguanosine => ADP + DGMP + H+ in the cytosol. Deoxyguanosine kinase (EC 2.7.1.113, 2.7.1.145, 2.7.1.74), no gene assigned.

Pyrimidine metabolism
- CTP + H+ + H2O => Ammonium + UTP in the cytosol. DCTP deaminase (EC 3.5.4.13), encoded by dcd [WP_004682928_1].
- ITP + Uridine => H+ + IDP + UMP in the cytosol. Uridine kinase (ITP:Uridine) (EC 2.7.1.48), no gene assigned.

Fatty Acid Metabolism
- H+ + NADPH + O2 + Palmitoyl-CoA (n-C16:0CoA) => 2 H2O + Hexadecenoyl-CoA (n-C16:1CoA) + NADP+ in the cytosol. Palmitoyl CoA desaturase  n C160CoA   n C161CoA (EC 1.14.19.1), encoded by ACFPRF_RS11280 [WP_004681335_1] or ACFPRF_RS04485 [WP_004683110_1].
- H+ + NADPH + O2 + Stearoyl-CoA (n-C18:0CoA) => 2 H2O + NADP+ + Octadecenoyl-CoA (n-C18:1CoA) in the cytosol. Stearoyl CoA desaturase  n C180CoA   n C181CoA (EC 1.14.19.1), encoded by ACFPRF_RS04485 [WP_004683110_1].

Riboflavin metabolism
- GTP + 3 H2O => Formate + 2 H+ + Diphosphate + 2 5 Diamino 6 hydroxy 4 5 phosphoribosylamino pyrimidine in the cytosol. GTP cyclohydrolase II, encoded by ribA [WP_004683304_1] or ribBA [WP_004683612_1].
- H+ + H2O + 2 5 Diamino 6 hydroxy 4 5 phosphoribosylamino pyrimidine => 5-Amino-6-(5'-phosphoribosylamino)uracil + Ammonium in the cytosol. Diaminohydroxyphosphoribosylaminopyrimidine deaminase, encoded by ribD [WP_004680779_1].

Tetrahydrobiopterin
- H+ + NADH + 6,7-Dihydrobiopterin => NAD+ + Tetrahydrobiopterin in the cytosol. 6,7-dihydropteridine reductase (EC 1.5.1.34), encoded by nfsB [WP_004682454_1].

Valine, leucine and isoleucine degradation
- H2O + 2-Methylprop-2-enoyl-CoA => (S)-3-Hydroxyisobutyryl-CoA in the cytosol. 3-hydroxyacyl-CoA dehydratase (3-hydroxyisobutyryl-CoA) (mitochondria) (EC 4.2.1.17), no gene assigned.

Energy Metabolism
- 2 Fe3+ [extracellular space] + Ubiquinol [cytosol] => 2 Fe2+ [extracellular space] + 2 H+ [extracellular space] + Ubiquinone [cytosol]. Quinon:iron(III) oxidoreductase, no gene assigned.

Membrane bioenergetics
- FMN + H+ + NADPH => NADP+ + Flavin mononucleotide reduced in the cytosol. FMN reductase  NADPH dependent, no gene assigned.

Photosynthesis
- H+ + NADP+ + 2 Reduced ferredoxin <=> NADPH + 2 Oxidized ferredoxin in the cytosol. Ferredoxin---NADP+ reductase (EC 1.18.1.2), no gene assigned.

Central Metabolism
- FAD + Glycerol 3-phosphate => Dihydroxyacetone phosphate + FADH2 in the cytosol. Glycerol-3-phosphate dehydrogenase (FAD) (EC 1.1.99.5), encoded by glpD [WP_010589163_1].

Galactose metabolism
- H2O + Tryptophanyl-beta-D-glucuronide => D-Glucuronate + H+ + L-Tryptophan in the cytosol. Beta-glucuronidase (tryptophanyl), no gene assigned.
- L-Tryptophan + UDP-D-glucuronate <=> UDP + Tryptophanyl-beta-D-glucuronide in the cytosol. Glucuronosyltransferase (tryptophanyl), no gene assigned.

Glyoxylate and dicarboxylate metabolism
- Glycine + H2O + O2 => Glyoxylate + Hydrogen peroxide + Ammonium in the cytosol. Glycine oxidase (EC 1.4.3.19, 1.4.3.3), encoded by thiO [WP_004682771_1].
- Glyoxylate + H2O + NAD+ => 2 H+ + NADH + Oxalate in the cytosol. Glyoxylate oxidase, encoded by exaC [WP_004680687_1].

Glycerolipid metabolism
- D-Glyceraldehyde + H2O + NAD+ => (R)-Glycerate + 2 H+ + NADH in the cytosol. D-Glyceraldehyde dehydrogenase (EC 1.2.1.3), encoded by exaC [WP_004680687_1].

Glyoxylate Metabolism
- Glyoxylate + H+ + NADH => Glycolate + NAD+ in the cytosol. Glycolate dehydrogenase (NAD) (EC 1.1.1.79), encoded by ACFPRF_RS01420 [WP_004682450_1].
- Glyoxylate + H+ + NADPH => Glycolate + NADP+ in the cytosol. Glycolate dehydrogenase (NADP) (EC 1.1.1.79), encoded by ACFPRF_RS01420 [WP_004682450_1].

Calvin cycle/Pentose phosphate pathway
- (R)-S-Lactoylglutathione <=> Reduced glutathione + Methylglyoxal in the cytosol. Glyoxalase I; Ni-dependent (EC 4.4.1.5), encoded by gloA [WP_004682169_1].

Glutathione metabolism
- 2 Reduced glutathione + Hydrogen peroxide => Oxidized glutathione + 2 H2O in the cytosol. Glutathione peridoxase (EC 1.11.1.9), encoded by ACFPRF_RS07790 [WP_004674074_1] or ACFPRF_RS06385 [WP_004683554_1].
- Reduced glutathione + H2O => Cys-Gly + L-Glutamate in the cytosol. Glutathione hydralase (periplasmic) (EC 3.4.19, 3.4.19.13), no gene assigned.

Channel-type facilitator
- Potassium [cytosol] + H+ [extracellular space] => H+ [cytosol] + Potassium [extracellular space]. Potassium transport out via proton antiport, encoded by ACFPRF_RS08620 [WP_004674421_1] or ACFPRF_RS08625 [WP_004680691_1] or ACFPRF_RS08615 [WP_004680692_1] or ACFPRF_RS08605 [WP_004680695_1] or ACFPRF_RS08600 [WP_004680696_1].

Nucleotide Metabolism
- H+ + H2O + 5-Methylcytosine <=> Ammonium + Thymine in the cytosol. 5-Methylcytosine aminohydrolase (EC 3.5.4.1), encoded by tadA [WP_004679479_1].

Inositol phosphate metabolism
- D-Glucose 6-phosphate => 1D-myo-Inositol 1-phosphate in the cytosol. Myo Inositol 1 phosphate synthase (EC 5.5.1.4), no gene assigned.

Propanoate metabolism
- CoA + NAD+ + (S)-Methylmalonate semialdehyde => CO2 + NADH + Propanoyl-CoA in the cytosol. (S)-Methylmalonate semialdehyde:NAD+ oxidoreductase (CoA-propanoylating) (EC 1.2.1.27), no gene assigned.

Other
- H+ + Ammonia <=> Ammonium in the cytosol. Ammomnium proton dissociation, spontaneous (no gene).

Biomass and maintenance functions
- ATP + H2O => ADP + H+ + Phosphate in the cytosol. Nucleoside-triphosphatase (ATP) (EC 3.6.4.9), encoded by rsgA [WP_004681799_1] or ftsH [WP_004682760_1] or dnaK [WP_004683859_1].
- ATP + H2O => ADP + H+ + Phosphate in the cytosol. ATP maintenance requirement (EC 3.6.1.15, 3.6.1.3, 3.6.1.5), spontaneous (no gene).

Amino Acid Metabolism
- N2-Acetyl-L-ornithine + L-Glutamate <=> N-Acetyl-L-glutamate + Ornithine in the cytosol. Ornithine transacetylase (EC 2.3.1.35), encoded by argJ [WP_004682971_1].
- L-Homoserine + O-Phospho-L-serine => O-Phospho-L-homoserine + L-Serine in the cytosol. Phosphoserine:homoserine phosphotransferase, encoded by ACFPRF_RS12810 [WP_004680955_1].

Aromatic Acid Breakdown
- Phenylacetic acid [extracellular space] <=> Phenylacetic acid [periplasm]. Phenylacetic acid transport via outer membrane porin, encoded by ACFPRF_RS13960 [WP_004681987_1].

Gluconeogenesis
- H+ + Pyruvate + Lipoamide => CO2 + S-Acetyldihydrolipoamide in the cytosol. Pyruvate dehydrogenase (lipoamide) (EC 1.2.4.1), encoded by aceE [WP_004683539_1].
- CoA + S-Acetyldihydrolipoamide <=> Acetyl-CoA + Dihydrolipoamide in the cytosol. Pyruvate dehydrogenase (dihydrolipoamide) reversible (EC 2.3.1.12), encoded by ACFPRF_RS06325 [WP_004683538_1].

Homogentisate Pathway
- O2 + L-Phenylalanine + Tetrahydrobiopterin => H2O + L-Tyrosine + 6,7-Dihydrobiopterin in the cytosol. L-Phenylalanine,tetrahydrobiopterin:oxygen oxidoreductase (4-hydroxylating) Phenylalanine, tyrosine and tryptophan biosynthesis EC:1.14.16.1, no gene assigned.

Respiration
- ATP + Diphosphate => ADP + Inorganic triphosphate in the cytosol. Polyphosphate kinase, encoded by pap [WP_004680681_1] or ppk1 [WP_004681408_1].
- ATP + Phosphate => ADP + Diphosphate in the cytosol. Polyphosphate kinase, encoded by pap [WP_004680681_1].

Vitamin B6 metabolism
- O2 + Pyridoxine => Hydrogen peroxide + Pyridoxal in the cytosol. Pyridoxine oxidase (EC 1.4.3.5), encoded by pdxH [WP_004683530_1].

Pyridoxine Metabolism
- 2 Hydrogen peroxide + Pyridoxamine => 2 H2O + Ammonium + 0.5 O2 + Pyridoxal in the cytosol. Pyridoxal oxidase (EC 1.4.3.5), encoded by pdxH [WP_004683530_1].

Glycine, serine and threonine metabolism
- L-Serine => H+ + Pyruvate + Ammonia in the cytosol. SER AL (EC 4.3.1.19), encoded by WP_004682066.1.

Oxidoreduction of electron transfer metabolites
- H+ + NADPH + Succinyl-CoA <=> CoA + NADP+ + Succinic semialdehyde in the cytosol. Succinyl-coA reductase (NADPH) (EC 1.2.1.76), encoded by ACFPRF_RS02975 [WP_004682769_1].

Cofactor and Prosthetic Group Metabolism
- Hydrogen peroxide + Reduced thioredoxin => 2 H2O + Oxidized thioredoxin in the cytosol. Hydrogen peroxide reductase (thioredoxin) (EC 1.11.1.16), encoded by ACFPRF_RS07790 [WP_004674074_1] or (trxA [WP_004675702_1] and ACFPRF_RS02355 [WP_004676870_1]) or (trxA [WP_004675702_1] and ACFPRF_RS03600 [WP_004682892_1]) or (trxC [WP_004681824_1] and ACFPRF_RS03600 [WP_004682892_1]).

Thiamine metabolism
- H2O + Thiamin => 4-Amino-5-hydroxymethyl-2-methylpyrimidine + 4-Methyl-5-(2-hydroxyethyl)-thiazole + H+ in the cytosol. Thiaminase (EC 3.5.99.2), encoded by tenA [WP_004683496_1].

Tryptophan metabolism
- 2-Oxoglutarate + L-Tryptophan <=> L-Glutamate + Indolepyruvate in the cytosol. Tryptophan transaminase (EC 2.6.1.27), encoded by ACFPRF_RS07545 [WP_004680110_1] or ACFPRF_RS03555 [WP_004682879_1].